Methane metabolism - Roseobacter algicola (ex Choi et al. 2025) (nom. illeg.)
KEGG pathway ralg00680
Organism: Roseobacter algicola (ex Choi et al. 2025) (nom. illeg.) (Prokaryotes > Bacteria > Alphaproteobacteria > Roseobacter)
Genes are placed on KEGG's reference pathway by orthology. The organism may not use every step.
Only part of this genome's gene assignments is listed here.
Class: Metabolism > Energy metabolism

[Reactions]
- Glycine => L-Serine. 5,10-Methylenetetrahydrofolate + Glycine + H2O <=> Tetrahydrofolate + L-Serine (R00945, EC 2.1.2.1). Catalysed by glycine hydroxymethyltransferase: glyA (AB4K19_013445).
- 2-Phospho-D-glycerate <=> Phosphoenolpyruvate. 2-Phospho-D-glycerate <=> Phosphoenolpyruvate + H2O (R00658, EC 4.2.1.11). Catalysed by enolase 1/2/3: eno (AB4K19_008240).
- Oxaloacetate => (S)-Malate. (S)-Malate + NAD+ <=> Oxaloacetate + NADH + H+ (R00342, EC 1.1.1.37). Catalysed by malate dehydrogenase: mdh (AB4K19_002110).
- Acetate <=> Acetyl-CoA. ATP + Acetate + CoA <=> AMP + Diphosphate + Acetyl-CoA (R00235, EC 6.2.1.1). Catalysed by acetyl-CoA synthetase: acs (AB4K19_004605).
- (2R)-3-Sulfolactate => 3-Sulfopyruvate. (2R)-3-Sulfolactate + NAD+ <=> 3-Sulfopyruvate + NADH + H+ (R07136, EC 1.1.1.37). Catalysed by malate dehydrogenase: mdh.
- D-Fructose 1,6-bisphosphate => D-Fructose 6-phosphate. D-Fructose 1,6-bisphosphate + H2O <=> D-Fructose 6-phosphate + Orthophosphate (R00762, EC 3.1.3.11). Catalysed by fructose-1,6-bisphosphatase II / sedoheptulose-1,7-bisphosphatase: glpX (AB4K19_004960).
- L-Serine => 5,10-Methylenetetrahydromethanopterin. L-Serine + 5,6,7,8-Tetrahydromethanopterin <=> 5,10-Methylenetetrahydromethanopterin + Glycine + H2O (R09099, EC 2.1.2.1). Catalysed by glycine hydroxymethyltransferase: glyA.
